Pathway: Bacterial invasion of epithelial cells - Agelaius tricolor (tricolored blackbird)
KEGG pathway atrc05100
Organism: Agelaius tricolor (tricolored blackbird) (Eukaryotes > Animals > Birds > Passeriformes)
Projected from a reference pathway through KEGG orthologs, so not all of it need apply to this organism.
Only part of this genome's gene assignments is listed here.
Class: Human Diseases > Infectious disease: bacterial

## Interactions and regulation (reference wiring, genes placed by orthology)
* Key: -> activation, -| inhibition, => induced expression, =| repressed expression, --- binding, -+- dissociation, ..> indirect effect, -/- lost interaction, ... state change.
* 139596156 [CDH1] -> CTNNB1
* CTNNB1 is linked to CTNNA3/CTNNA1/CTNNA2 and ARHGAP10 (relation type not given)
* ARHGAP10 -> ACTB/ACTG1/139596998 [ACTB_G1]
* CBL ubiquitinates MET
* MET phosphorylates GAB1
* GAB1 -> PIK3R1 group (PIK3R1, PIK3R3, PIK3R2, PIK3CB, PIK3CA, PIK3CD); CRKL/CRK
* PIK3R1 group -> CDC42
* CDC42 -> WASL
* WASL -> ACTR2 group (ACTR2, ACTR3B, ACTR3, ARPC5, ARPC5L, ARPC4, ARPC3, ARPC1B, ARPC1A, ARPC2)
* ACTR2 group -> ACTB/ACTG1/139596998 [ACTB_G1]
* CRKL/CRK -> DOCK1
* DOCK1 -> RAC1
* RAC1 -> WASF1/WASF2
* WASF1/WASF2 -> ACTR2 group
* SRC -> CTTN/139585628 [CTTN]; PTK2
* CTTN/139585628 [CTTN] -> DNM3/DNM1/DNM2
* PTK2 -> BCAR1
* BCAR1 phosphorylates PXN
* PXN -> ACTB/ACTG1/139596998 [ACTB_G1]
* FN1 -> ITGB1
* ITGB1 -> ILK
* ILK phosphorylates PXN
* ARHGEF26 -> RHOG/139597355 [RHOG]
* RHOG/139597355 [RHOG] -> ELMO1/ELMO2/ELMO3
* ELMO1/ELMO2/ELMO3 -> DOCK1
* RHOA -> ACTB/ACTG1/139596998 [ACTB_G1]
* VCL -> ACTB/ACTG1/139596998 [ACTB_G1]

## Genes
* PIK3CB (139594757): phosphatidylinositol 4,5-bisphosphate 3-kinase catalytic subunit beta isoform [K00922; EC 2.7.1.153]
* PIK3CA (139595092): phosphatidylinositol 4,5-bisphosphate 3-kinase catalytic subunit alpha isoform isoform X1 [K00922; EC 2.7.1.153]
* PIK3CD (139600808): phosphatidylinositol 4,5-bisphosphate 3-kinase catalytic subunit delta isoform isoform X1 [K00922; EC 2.7.1.153]
* DNM3 (139594103): dynamin 1/3 [K01528; EC 3.6.5.5]
* DNM1 (139603330): dynamin 1/3 [K01528; EC 3.6.5.5]
* CTNNB1 (139591214): catenin beta 1 [K02105]
* PIK3R1 (139589155): phosphatidylinositol 3-kinase regulatory subunit alpha isoform X1 [K02649]
* PIK3R3 (139594476): phosphatidylinositol 3-kinase regulatory subunit gamma isoform X1 [K02649]
* PIK3R2 (139602098): phosphatidylinositol 3-kinase regulatory subunit beta [K02649]
* RAC1 (139598109): ras-related C3 botulinum toxin substrate 1 [K04392]
* CDC42 (139600787): cell division control protein 42 homolog isoform X1 [K04393]
* CRKL (139598820): crk-like protein isoform X1 [K04438]
* CRK (139600068): adapter molecule crk isoform X1 [K04438]
* RHOA (139595936): transforming protein RhoA [K04513]
* CLTA (139588870): clathrin light chain A [K04644]
* CLTB (139597794): clathrin light chain B [K04645]
* CLTCL1 (139598713): clathrin heavy chain [K04646]
* CLTC (139600102): clathrin heavy chain [K04646]
* CBL (139601064): E3 ubiquitin-protein ligase CBL [K04707; EC 2.3.2.27]
* MET (139588392): proto-oncogene tyrosine-protein kinase Met [K05099; EC 2.7.10.1]
* 139596156: cadherin 1, type 1, E-cadherin [K05689]
* CTNNA3 (139595335): catenin alpha [K05691]
* CTNNA1 (139597552): catenin alpha [K05691]
* CTNNA2 (139599736): catenin alpha [K05691]
* 139596998: actin beta/gamma 1 [K05692]
* ACTB (139598034): actin, cytoplasmic 1 [K05692]
* ACTG1 (139601917): actin, cytoplasmic 2 [K05692]
* VCL (139595537): vinculin isoform X1 [K05700]
* SRC (139599640): proto-oncogene tyrosine-protein kinase Src isoform X1 [K05704; EC 2.7.10.2]
* FN1 (139593468): fibronectin isoform X1 [K05717]
* ITGB1 (139590854): integrin beta-1 [K05719]
* PTK2 (139587487): focal adhesion kinase 1 isoform X1 [K05725; EC 2.7.10.2]
* BCAR1 (139596323): breast cancer anti-estrogen resistance protein 1 isoform X1 [K05726]
* WASF2 (139602838): LOW QUALITY PROTEIN: actin-binding protein WASF2 [K05748]
* WASF1 (139595450): actin-binding protein WASF1 isoform X1 [K05753]
* ARPC5 (139594203): actin-related protein 2/3 complex subunit 5 [K05754]
* ARPC5L (139603323): actin-related protein 2/3 complex subunit 5-like protein [K05754]
* ARPC4 (139595858): actin-related protein 2/3 complex subunit 4 [K05755]
* ARPC3 (139598536): actin-related protein 2/3 complex subunit 3 [K05756]
* ARPC1B (139598027): actin-related protein 2/3 complex subunit 1B [K05757]
* ARPC1A (139598030): actin-related protein 2/3 complex subunit 1A [K05757]
* ARPC2 (139593804): actin-related protein 2/3 complex subunit 2 [K05758]
* PXN (139598753): paxillin isoform X1 [K05760]
* 139585628: cortactin [K06106]
* CTTN (139590610): cortactin [K06106]
* ILK (139591436): integrin-linked kinase [K06272; EC 2.7.11.1]
* CAV1 (139588390): caveolin 1 [K06278]
* SHC1 (139584811): SHC-transforming protein 1 [K06279]
* RHOG (139591462): Ras homolog gene family, member G [K07863]
* 139597355: Ras homolog gene family, member G [K07863]
* GAB1 (139602469): GRB2-associated-binding protein 1 [K09593]
* ELMO1 (139591249): engulfment and cell motility protein 1 [K12366]
* CAV2 (139588391): caveolin 2 [K12958]
* CAV3 (139595672): caveolin 3 [K12959]
* DOCK1 (139599271): dedicator of cytokinesis protein 1 isoform X1 [K13708]
* MAD2L2 (139600822): mitotic spindle assembly checkpoint protein MAD2B [K13728]
* ARHGAP10 (139592086): Rho GTPase-activating protein 10 [K13736]
* CD2AP (139595823): CD2-associated protein [K13738]
* ARHGEF26 (139595169): Rho guanine nucleotide exchange factor 26 [K13744]
* SEPTIN3 (139588082): septin 3/9/12 [K16938]
* 139598285: septin 3/9/12 [K16938]
* SEPTIN9 (139602626): septin 3/9/12 [K16938]
* SEPTIN11 (139591982): septin 6/8/11 [K16939]
* SEPTIN6 (139597263): septin 6/8/11 [K16939]
* SEPTIN8 (139597641): septin 6/8/11 [K16939]
* SEPTIN2 (139594786): septin 2 [K16942]
* 139598689: septin 2 [K16942]
* ACTR2 (139588976): actin-related protein 2 isoform X1 [K17260]
* SHC2 (139602105): SHC-transforming protein 2 [K17447]
* SHC3 (139588934): SHC-transforming protein 3 [K17448]
* SHC4 (139596858): SHC-transforming protein 4 [K17449]
* ACTR3B (139590806): actin-related protein 3B isoform X1 [K18584]
* ACTR3 (139593897): actin-related protein 3 [K18584]
* ELMO2 (139599528): engulfment and cell motility protein 2 [K18985]
* ELMO3 (139596378): engulfment and cell motility protein 3 [K19241]
* DNM2 (139585952): dynamin 2 [K23484; EC 3.6.5.5]
* WASL (139588424): actin nucleation-promoting factor WASL [K23612]
